EMBL GEMs Desulfurivibrio alkaliphilus AHT 2: genome-scale metabolic model of Desulfurivibrio alkaliphilus AHT 2
Built automatically with CarveMe from the RefSeq genome (Machado et al. 2018, PMID 30192979).

The model has 1533 reactions, 1192 metabolites and 570 genes. Metabolites by compartment: cytosol 754, periplasm 244, extracellular space 194.
The model file names no subsystems; reactions are grouped by the subsystem or pathway that their identifiers have in BiGG, VMH, KEGG or MetaCyc, so a group may be only a fragment of its pathway.

Subsystems (reactions, genes):
- Exchange and demand reactions: 194, 0
- Transport, Outer Membrane Porin: 148, 4
- Transport, Inner Membrane: 121, 23
- Glycerophospholipid metabolism: 118, 13
- Cell Envelope Biosynthesis: 104, 36
- Cofactor and Prosthetic Group Biosynthesis: 104, 84
- Nucleotide Salvage Pathway: 74, 36
- Alternate Carbon Metabolism: 57, 44
- Lipopolysaccharide Biosynthesis / Recycling: 54, 23
- Transport: 39, 18
- Inorganic Ion Transport and Metabolism: 36, 20
- Membrane Lipid Metabolism: 34, 10
- Murein Recycling: 28, 17
- Arginine and proline metabolism: 25, 21
- Tyrosine, Tryptophan, and Phenylalanine Metabolism: 23, 23
- Purine and Pyrimidine Biosynthesis: 22, 23
- Oxidative Phosphorylation: 19, 17
- Glycolysis / Gluconeogenesis: 19, 26
- Transport, extracellular: 17, 10
- Transport, Outer Membrane: 14, 3
- Valine, leucine, and isoleucine metabolism: 14, 10
- Amino Acid Metabolism: 12, 12
- Threonine and Lysine Metabolism: 12, 9
- Vitamins and Cofactor Biosynthesis: 12, 12
- Pentose phosphate pathway: 12, 8
- Energy Metabolism: 11, 12
- Murein Biosynthesis: 11, 8
- Cysteine Metabolism: 10, 15
- Methionine Metabolism: 10, 8
- Nitrogen metabolism: 9, 5
- Reactions with no subsystem: 9, 7
- Histidine metabolism: 9, 8
- Aromatic Compound degradation: 9, 1
- PHAs Metabolism: 8, 1
- Pyruvate metabolism: 8, 7
- Citric Acid Cycle: 8, 9
- Amino acids and related molecules: 7, 4
- Folate Metabolism: 7, 7
- Nucleotide Metabolism: 6, 6
- Lipids: 4, 1
- Nucleotides: 4, 3
- Sulfur metabolism: 4, 1
- Fatty Acid Metabolism: 4, 0
- Glycine and Serine Metabolism: 4, 4
- Anaplerotic Reactions: 4, 5
- NAD Metabolism: 4, 3
- Butanoate metabolism: 3, 1
- Alanine and Aspartate Metabolism: 3, 8
- Glutamate metabolism: 3, 5
- Methylglyoxal Metabolism: 3, 1
- Redox Metabolism: 3, 2
- Fatty Acid Degradation: 2, 1
- Purine synthesis: 2, 1
- Tryptophan metabolism: 2, 2
- Respiratory chain: 2, 4
- Pyrimidine metabolism: 2, 2
- Folate biosynthesis: 2, 1
- Riboflavin metabolism: 2, 1
- Polyprenyl Metabolism: 2, 1
- Fructose and mannose metabolism: 2, 1
- Wood Ljungadhl Pathway: 2, 4
- Biomass and maintenance functions: 2, 2
- Central Metabolism: 2, 2
- Pentose and glucuronate interconversions: 2, 0
- Glycogen and sucrose metabolism: 2, 3
- Aminosugars metabolism: 1, 0
- Carbohydrate Metabolism: 1, 0
- Pyruvate Met: 1, 1
- Thiamine metabolism: 1, 0
- IMP Biosynthesis: 1, 2
- 1 2 Propanediol Catabolism: 1, 0
- Ubiquinone Biosynthesis: 1, 1
- Glycine, serine and threonine metabolism: 1, 0
- ROS Detoxification: 1, 1
- Other Amino Acid Metabolism: 1, 1
- Other function: 1, 1
- Purine metabolism: 1, 0
- Aromatic Compounds Degradation, B Ketoadipate pathway: 1, 0
- Galactose metabolism: 1, 1
- Glyoxylate and dicarboxylate metabolism: 1, 1
- Calvin cycle/Pentose phosphate pathway: 1, 0
- Hydrogen production: 1, 5
- Channel-type facilitator: 1, 4
- Starch and sucrose metabolism: 1, 1
- Photosynthesis: 1, 1
- Nitrite metabolism: 1, 1
- TCA cycle: 1, 1
- Alternate Carbon source: 1, 0
- Alanine, aspartate and glutamate metabolism: 1, 0
- Oxidoreduction of electron transfer metabolites: 1, 0
- Sulfur Cysteine and methionine metabolism: 1, 0
- Cofactor and Prosthetic Group Metabolism: 1, 2
- Aromatic Compounds Degradation, Toluene Pathway: 1, 0

Biomass reaction Biomass reaction: 0.000215957 10-Formyltetrahydrofolate + 0.497466 L-Alanine + 0.000215957 S-Adenosyl-L-methionine + 0.286451 L-Arginine + 0.233442 L-Asparagine + 0.233442 L-Aspartate + 52.4155 ATP + 0.00504062 Calcium + 0.00504062 Chloride + 0.000557809 Coenzyme A + 9.68419e-05 Co2+ + 0.129292 CTP + 0.000686609 Cu2+ + 0.0886878 L-Cysteine + 0.0253397 DATP + 0.0261638 DCTP + 0.0261638 DGTP + 0.0253397 DTTP + 0.000215957 Flavin adenine dinucleotide oxidized + 0.00650293 Fe2+ + 0.00756142 Fe3+ + 0.254849 L-Glutamine + 0.254849 L-Glutamate + 0.59329 Glycine + 0.208303 GTP + 47.0666 H2O + 0.0917461 L-Histidine + 0.281354 L-Isoleucine + 0.189029 Potassium + 0.436303 L-Leucine + 0.332324 L-Lysine + 0.148832 L-Methionine + 0.00840103 Magnesium + 0.000215957 5,10-Methylenetetrahydrofolate + 0.000669178 Mn2+ + 9.68419e-05 Menaquinol 8 + 0.00177318 Nicotinamide adenine dinucleotide + 0.000432883 Nicotinamide adenine dinucleotide phosphate + 0.179414 L-Phenylalanine + 0.214074 L-Proline + 0.000215957 Pyridoxal 5'-phosphate + 0.000215957 Riboflavin + 0.208977 L-Serine + 0.004201 Sulfate + 0.000215957 5,6,7,8-Tetrahydrofolate + 0.000215957 Thiamine diphosphate + 0.245675 L-Threonine + 0.0550478 L-Tryptophan + 0.133541 L-Tyrosine + 0.0968419 Undecaprenyl-diphospho-N-acetylmuramoyl-(N-acetylglucosamine)-L-ala-D-glu-meso-2,6-diaminopimeloyl-D-ala-D-ala + 0.139553 UTP + 0.409798 L-Valine + 0.000330231 Zinc => 52.2462 ADP + 52.2462 H+ + 52.242 Phosphate + 0.749462 Diphosphate